# Lipid metabolism > lipid degradation > fatty acid degradation > glyoxylate cycle > citrate synthase

Organism: Panicum hallii
Source: MapMan bin assignment (PLAZA 5.0)

Genes assigned to this bin (1):
- Pahal.1G098100

Identifier: 5.7.3.6.1
Parent bin: Lipid metabolism > lipid degradation > fatty acid degradation > glyoxylate cycle
